EMBL GEMs Mycobacterium wolinskyi ATCC 700010: Aromatic Compounds Degradation, B Ketoadipate pathway
Organism: Mycobacterium wolinskyi ATCC 700010
10 reactions and 12 genes.
The model file names no subsystems; reactions are grouped by the subsystem or pathway that their identifiers have in BiGG, VMH, KEGG or MetaCyc, so a group may be only a fragment of its pathway.

- H+ + Nicotinamide adenine dinucleotide - reduced + O2 + Benzoate -> Nicotinamide adenine dinucleotide + Cis-1,2-Dihydroxycyclohexa-3,5-diene-1-carboxylate in the cytosol. Benzoate 1,2-dioxygenase (EC 1.14.12.10), encoded by (WP_085147202.1 and WP_085147204.1) or (WP_085147202.1 and WP_085147204.1 and WP_085147206.1).
- Nicotinamide adenine dinucleotide + Cis-1,2-Dihydroxycyclohexa-3,5-diene-1-carboxylate -> CO2 + Nicotinamide adenine dinucleotide - reduced + Catechol in the cytosol. 1,2-dihydrodihydroxybenzoate dehydrogenase (EC 1.3.1.25), encoded by WP_085145197.1.
- O2 + Catechol -> 2 H+ + Cis,cis-Muconate in the cytosol. Catechol 1,2-dioxygenase; (EC 1.13.11.1), encoded by WP_085147210.1.
- H+ + Cis,cis-Muconate <-> Mucolactone in the cytosol. Muconate cycloisomerase (EC 5.5.1.1), encoded by WP_085147208.1.
- Mucolactone <-> 5-Oxo-4,5-dihydrofuran-2-acetate in the cytosol. Mucolactone isomerase (EC 5.3.3.4), encoded by WP_085147212.1.
- H2O + 5-Oxo-4,5-dihydrofuran-2-acetate -> H+ + 3-Oxoadipate in the cytosol. 3-oxoadipate enol-lactone hydrolase (EC 3.1.1.24), encoded by WP_085147192.1.
- 3-Dehydroshikimate -> H2O + 3,4-Dihydroxybenzoate in the cytosol. Dehydroshikimate dehydratase (EC 4.2.1.118), encoded by WP_085147381.1.
- O2 + 3,4-Dihydroxybenzoate -> 2 H+ + Cis,cis-Butadiene-1,2,4-tricarboxylate in the cytosol. Protocatechuate 3 4 dioxygenase (EC 1.13.11.3), encoded by WP_067854497.1 and WP_085147224.1.
- H+ + Cis,cis-Butadiene-1,2,4-tricarboxylate -> 4-Carboxymuconolactone in the cytosol. MUCCY kt (EC 5.5.1.2), no gene assigned.
- H+ + 4-Carboxymuconolactone -> CO2 + 5-Oxo-4,5-dihydrofuran-2-acetate in the cytosol. 4CMLCL kt (EC 4.1.1.44), encoded by WP_067854506.1.